# Protein homeostasis > ubiquitin-proteasome system > ubiquitin-fold protein conjugation > RUB/NEDD8 conjugation (neddylation) > RUB activating E1 heterodimer

Organism: Spirodela polyrhiza
Source: MapMan bin assignment (MapMan store resource 545)

Protein homeostasis > ubiquitin-proteasome system > ubiquitin-fold protein conjugation > RUB/NEDD8 conjugation (neddylation) > RUB activating E1 heterodimer > large component ECR1 (1):
- spipo3g0049500

Protein homeostasis > ubiquitin-proteasome system > ubiquitin-fold protein conjugation > RUB/NEDD8 conjugation (neddylation) > RUB activating E1 heterodimer > small component AXR1/AXL (1):
spipo14g0049000

Identifier: 19.2.2.3.2
Parent bin: Protein homeostasis > ubiquitin-proteasome system > ubiquitin-fold protein conjugation > RUB/NEDD8 conjugation (neddylation)
Child terms with annotated genes: Protein homeostasis > ubiquitin-proteasome system > ubiquitin-fold protein conjugation > RUB/NEDD8 conjugation (neddylation) > RUB activating E1 heterodimer > large component ECR1 (1); Protein homeostasis > ubiquitin-proteasome system > ubiquitin-fold protein conjugation > RUB/NEDD8 conjugation (neddylation) > RUB activating E1 heterodimer > small component AXR1/AXL (1)
